Terpenoid backbone biosynthesis - Streptomyces yunnanensis
KEGG pathway syun00900
Organism: Streptomyces yunnanensis (Prokaryotes > Bacteria > Actinomycetota > Streptomyces)
Projected from a reference pathway through KEGG orthologs, so not all of it need apply to this organism.
Class: Metabolism > Metabolism of terpenoids and polyketides

Terpenoids, also known as isoprenoids, are a large class of natural products consisting of isoprene (C5) units. There are two biosynthetic pathways, the mevalonate pathway and the non-mevalonate pathway or the MEP/DOXP pathway, for the terpenoid building blocks: isopentenyl diphosphate (IPP) and dimethylallyl diphosphate (DMAPP). The action of prenyltransferases then generates higher-order building blocks: geranyl diphosphate (GPP), farsenyl diphosphate (FPP), and geranylgeranyl diphosphate (GGPP), which are the precursors of monoterpenoids (C10), sesquiterpenoids (C15), and diterpenoids (C20), respectively. Condensation of these building blocks gives rise to the precursors of sterols (C30) and carotenoids (C40). The MEP/DOXP pathway is absent in higher animals and fungi, but in green plants the MEP/DOXP and mevalonate pathways co-exist in separate cellular compartments. The MEP/DOXP pathway, operating in the plastids, is responsible for the formation of essential oil monoterpenes and linalyl acetate, some sesquiterpenes, diterpenes, and carotenoids and phytol. The mevalonate pathway, operating in the cytosol, gives rise to triterpenes, sterols, and most sesquiterpenes.

## C5 isoprenoid biosynthesis, non-mevalonate pathway (module M00096, complete in this genome)
Step 1: D-Glyceraldehyde 3-phosphate + Pyruvate <=> 1-Deoxy-D-xylulose 5-phosphate. Pyruvate + D-Glyceraldehyde 3-phosphate <=> 1-Deoxy-D-xylulose 5-phosphate + CO2 (R05636, EC 2.2.1.7). Catalysed by 1-deoxy-D-xylulose-5-phosphate synthase: dxs (MOV08_11785), MOV08_41370.
Step 2: 1-Deoxy-D-xylulose 5-phosphate => 2-C-Methyl-D-erythritol 4-phosphate. 2-C-Methyl-D-erythritol 4-phosphate + NADP+ <=> 1-Deoxy-D-xylulose 5-phosphate + NADPH + H+ (R05688, EC 1.1.1.267). Catalysed by 1-deoxy-D-xylulose-5-phosphate reductoisomerase: dxr (MOV08_13190).
Step 3: 2-C-Methyl-D-erythritol 4-phosphate => 4-(Cytidine 5'-diphospho)-2-C-methyl-D-erythritol. 2-C-Methyl-D-erythritol 4-phosphate + CTP <=> 4-(Cytidine 5'-diphospho)-2-C-methyl-D-erythritol + Diphosphate (R05633, EC 2.7.7.60). Catalysed by 2-C-methyl-D-erythritol 4-phosphate cytidylyltransferase: ispD (MOV08_18240).
Step 4: 4-(Cytidine 5'-diphospho)-2-C-methyl-D-erythritol => 2-Phospho-4-(cytidine 5'-diphospho)-2-C-methyl-D-erythritol. 4-(Cytidine 5'-diphospho)-2-C-methyl-D-erythritol + ATP <=> 2-Phospho-4-(cytidine 5'-diphospho)-2-C-methyl-D-erythritol + ADP (R05634, EC 2.7.1.148). Catalysed by 4-diphosphocytidyl-2-C-methyl-D-erythritol kinase: MOV08_24900.
Step 5: 2-Phospho-4-(cytidine 5'-diphospho)-2-C-methyl-D-erythritol => 2-C-Methyl-D-erythritol 2,4-cyclodiphosphate. 2-Phospho-4-(cytidine 5'-diphospho)-2-C-methyl-D-erythritol <=> 2-C-Methyl-D-erythritol 2,4-cyclodiphosphate + CMP (R05637, EC 4.6.1.12). Catalysed by 2-C-methyl-D-erythritol 2,4-cyclodiphosphate synthase: ispF (MOV08_18235).
Step 6: 2-C-Methyl-D-erythritol 2,4-cyclodiphosphate => 1-Hydroxy-2-methyl-2-butenyl 4-diphosphate. 2-C-Methyl-D-erythritol 2,4-cyclodiphosphate + 2 Reduced ferredoxin <=> 1-Hydroxy-2-methyl-2-butenyl 4-diphosphate + H2O + 2 Oxidized ferredoxin (R08689, EC 1.17.7.1). Catalysed by (E)-4-hydroxy-3-methylbut-2-enyl-diphosphate synthase: ispG (MOV08_13180). Alternatively: 1-Hydroxy-2-methyl-2-butenyl 4-diphosphate + H2O + Oxidized flavodoxin <=> 2-C-Methyl-D-erythritol 2,4-cyclodiphosphate + Reduced flavodoxin (R10859, EC 1.17.7.3). Catalysed by (E)-4-hydroxy-3-methylbut-2-enyl-diphosphate synthase: ispG.
Step 7: 1-Hydroxy-2-methyl-2-butenyl 4-diphosphate => Isopentenyl diphosphate. 1-Hydroxy-2-methyl-2-butenyl 4-diphosphate + 2 Reduced ferredoxin + 2 H+ <=> Isopentenyl diphosphate + 2 Oxidized ferredoxin + H2O (R05884, EC 1.17.7.4). Catalysed by 4-hydroxy-3-methylbut-2-en-1-yl diphosphate reductase: MOV08_15975.
Step 8: Isopentenyl diphosphate <=> Dimethylallyl diphosphate (R01123, EC 5.3.3.2). Catalysed by isopentenyl-diphosphate Delta-isomerase: idi (MOV08_08810).

## C10-C20 isoprenoid biosynthesis, bacteria (module M00364, complete in this genome)
Step 1: Dimethylallyl diphosphate + Isopentenyl diphosphate => Geranyl diphosphate. Dimethylallyl diphosphate + Isopentenyl diphosphate <=> Diphosphate + Geranyl diphosphate (R01658, EC 2.5.1.1). Catalysed by geranylgeranyl diphosphate synthase, type I: MOV08_06545, MOV08_08755, MOV08_41360.
Step 2: Geranyl diphosphate + Isopentenyl diphosphate => trans,trans-Farnesyl diphosphate. Geranyl diphosphate + Isopentenyl diphosphate <=> Diphosphate + trans,trans-Farnesyl diphosphate (R02003, EC 2.5.1.10). Catalysed by geranylgeranyl diphosphate synthase, type I: MOV08_06545, MOV08_08755, MOV08_41360.
Step 3: trans,trans-Farnesyl diphosphate + Isopentenyl diphosphate => Geranylgeranyl diphosphate. trans,trans-Farnesyl diphosphate + Isopentenyl diphosphate <=> Diphosphate + Geranylgeranyl diphosphate (R02061, EC 2.5.1.29). Catalysed by geranylgeranyl diphosphate synthase, type I: MOV08_06545, MOV08_08755, MOV08_41360.

## Further reactions
  Acetyl-CoA <=> Acetoacetyl-CoA. 2 Acetyl-CoA <=> CoA + Acetoacetyl-CoA (R00238, EC 2.3.1.9). Catalysed by acetyl-CoA C-acetyltransferase: MOV08_08955, MOV08_14470, MOV08_25250, MOV08_34395.
  (S)-3-Hydroxy-3-methylglutaryl-CoA => (R)-Mevalonate. (R)-Mevalonate + CoA + 2 NADP+ <=> (S)-3-Hydroxy-3-methylglutaryl-CoA + 2 NADPH + 2 H+ (R02082, EC 1.1.1.34). Catalysed by hydroxymethylglutaryl-CoA reductase (NADPH): MOV08_00760.
  trans-Anhydromevalonate 5-phosphate => Isopentenyl phosphate. trans-Anhydromevalonate 5-phosphate <=> Isopentenyl phosphate + CO2 (R12895, EC 4.1.1.126). Catalysed by flavin prenyltransferase: MOV08_23205, MOV08_32595.
  Geranyl diphosphate + Isopentenyl diphosphate => 2-cis,6-trans-Farnesyl diphosphate. Geranyl diphosphate + Isopentenyl diphosphate <=> 2-cis,6-trans-Farnesyl diphosphate + Diphosphate (R08528, EC 2.5.1.68). Catalysed by short-chain Z-isoprenyl diphosphate synthase: MOV08_16155.
  1-Hydroxy-2-methyl-2-butenyl 4-diphosphate => Dimethylallyl diphosphate. Dimethylallyl diphosphate + 2 Oxidized ferredoxin + H2O <=> 1-Hydroxy-2-methyl-2-butenyl 4-diphosphate + 2 Reduced ferredoxin + 2 H+ (R08210, EC 1.17.7.4). Catalysed by 4-hydroxy-3-methylbut-2-en-1-yl diphosphate reductase: MOV08_15975.
  trans,trans-Farnesyl diphosphate => di-trans,poly-cis-Undecaprenyl diphosphate. trans,trans-Farnesyl diphosphate + 8 Isopentenyl diphosphate <=> di-trans,poly-cis-Undecaprenyl diphosphate + 8 Diphosphate (R06447, EC 2.5.1.31). Catalysed by undecaprenyl diphosphate synthase: MOV08_27775.

## Compounds on the reference map, across all species
Pyruvate; Acetyl-CoA; D-Glyceraldehyde 3-phosphate; Isopentenyl diphosphate; Dimethylallyl diphosphate; Acetoacetyl-CoA; Geranyl diphosphate; Geranylgeranyl diphosphate; (S)-3-Hydroxy-3-methylglutaryl-CoA; (R)-Mevalonate; trans,trans-Farnesyl diphosphate; (R)-5-Phosphomevalonate; (2E,6E)-Farnesol; (R)-5-Diphosphomevalonate; all-trans-Hexaprenyl diphosphate; cis-1,4-Polyisoprene; 2-trans,6-trans-Farnesal; all-trans-Nonaprenyl diphosphate; all-trans-Octaprenyl diphosphate; all-trans-Heptaprenyl diphosphate; Protein C-terminal S-farnesyl-L-cysteine; di-trans,poly-cis-Undecaprenyl diphosphate; Protein C-terminal S-farnesyl-L-cysteine methyl ester; Phytyl diphosphate; ditrans,polycis-Polyprenyl diphosphate; Polyprenol; 2-C-Methyl-D-erythritol 4-phosphate; 4-(Cytidine 5'-diphospho)-2-C-methyl-D-erythritol; 2-Phospho-4-(cytidine 5'-diphospho)-2-C-methyl-D-erythritol; 1-Deoxy-D-xylulose 5-phosphate; 2-C-Methyl-D-erythritol 2,4-cyclodiphosphate; 1-Hydroxy-2-methyl-2-butenyl 4-diphosphate; Isoprene; 2-cis,6-trans-Farnesyl diphosphate; all-trans-Decaprenyl diphosphate; trans,octacis-Decaprenyl diphosphate; Farnesylcysteine; 2-cis,6-cis-Farnesyl diphosphate; tritrans,heptacis-Undecaprenyl diphosphate; trans,polycis-Polyprenyl diphosphate; S-Farnesyl protein; trans,trans-Farnesyl phosphate; Isopentenyl phosphate; (R)-Mevalonate 3-phosphate; (R)-Mevalonate 3,5-bisphosphate; trans-Anhydromevalonate 5-phosphate

## Modules complete in this genome
  C10-C20 isoprenoid biosynthesis, bacteria (M00364)
  C10-C20 isoprenoid biosynthesis, archaea (M00365)
  C5 isoprenoid biosynthesis, non-mevalonate pathway (M00096)

## Related pathways
  Glycolysis / Gluconeogenesis; Steroid biosynthesis; Ubiquinone and other terpenoid-quinone biosynthesis; Cysteine and methionine metabolism; Carotenoid biosynthesis; Sesquiterpenoid and triterpenoid biosynthesis
